4-aminobutanoate degradation in Fusarium langsethiae

Class: Amino-acid degradation. Proteins placed by automatic annotation (unreviewed entries).

Member: succinate-semialdehyde dehydrogenase (NAD(+)) (EC 1.2.1.24); succinate-semialdehyde dehydrogenase [NAD(P)(+)] (EC 1.2.1.16); succinate-semialdehyde dehydrogenase (NADP(+)) (EC 1.2.1.79). Genes: FLAG1_04789 (A0A0M9EY56), FLAG1_01279 (A0A0M9F4Q0)
  succinate semialdehyde + NAD(+) + H2O = succinate + NADH + 2 H(+) [RHEA:13217]
  succinate semialdehyde + NADP(+) + H2O = succinate + NADPH + 2 H(+) [RHEA:13213]
